A KEGG organism pathway
Organism: Cercocebus atys (sooty mangabey) (Eukaryotes > Animals > Mammals > Primates)
Genes are placed on KEGG's reference pathway by orthology. The organism may not use every step.

[Interactions and regulation (reference wiring, genes placed by orthology)]
* LAMA1/LAMA2 binds DAG1.
* DAG1 binds DAG1.
* DAG1 binds 105574574 [DMD]/105600684 [DMD] and the complex of SGCD + SGCG/SGCZ + SGCB + SGCA/SGCE.
* 105574574 [DMD]/105600684 [DMD] binds ACTG1 group (ACTG1, ACTB, 105574978 [ACTB_G1], 105577106 [ACTB_G1]).
* 105574042 [IGH] group (105574042 [IGH], 105574050 [IGH], 105574052 [IGH], 105574060 [IGH], 105574071 [IGH], 105574077 [IGH], 105574081 [IGH], 105574082 [IGH], 105574084 [IGH], 105575920 [IGH], 105575923 [IGH], 105575925 [IGH], 105576625 [IGH], 105576626 [IGH], 105577130 [IGH], 105577139 [IGH], 105577141 [IGH], 105577142 [IGH], 105577143 [IGH], 105577144 [IGH], 105577151 [IGH], 105594283 [IGH]) activates ADRB1.
* ADRB1 activates 105585318 [GNAS]/105585319 [GNAS].
* 105585318 [GNAS]/105585319 [GNAS] activates ADCY1 group (ADCY1, ADCY2, ADCY3, ADCY4, ADCY5, ADCY6, ADCY7, ADCY8, ADCY9).
* ADCY1 group activates 3',5'-Cyclic AMP.
* 3',5'-Cyclic AMP activates PRKACG/PRKACB/PRKACA.
* PRKACG/PRKACB/PRKACA activates CACNA1C group (CACNA1C, CACNA1D, CACNA1F, CACNA1S, CACNB1, CACNB2, CACNB3, CACNB4, CACNA2D1, CACNA2D2, CACNA2D3, CACNA2D4, CACNG1, CACNG2, CACNG3, CACNG4, CACNG5, CACNG6, CACNG7, CACNG8) and RYR2 by phosphorylation.
* PRKACG/PRKACB/PRKACA inhibits PLN by phosphorylation.
* PLN inhibits ATP2A2/ATP2A3/ATP2A1.
* The complex of ITGA1 group (ITGA1, ITGA2, ITGA2B, ITGA3, ITGA4, ITGA5, ITGA6, ITGA7, ITGA8, ITGA9, ITGA10, ITGA11, ITGAV) + ITGB1 group (ITGB1, ITGB3, ITGB4, ITGB5, ITGB6, ITGB7, ITGB8) binds ACTG1 group.
* SSPN binds the complex of SGCD + SGCG/SGCZ + SGCB + SGCA/SGCE.
* CAV3 binds NOS1.
* NOS1 binds the complex of SNTA1/SNTB2/SNTB1 + DTNA + 105574574 [DMD]/105600684 [DMD].
* TNNC1 binds TNNI3 and TNNT2.
* TNNT2 binds TNNI3 and TPM1 group (TPM1, TPM2, TPM3, TPM4, 105581062 [TPM3]).
* TNNI3 binds ACTC1.
* ACTC1 binds TPM1 group and MYH7/MYH6.
* MYH7/MYH6 binds MYL3 and MYL2.
* MYBPC3 binds MYH7/MYH6.

[Genes]
* TNF (105573465): tumor necrosis factor [K03156]
* ADRB1 (105577918): beta-1 adrenergic receptor [K04141]
* PRKACG (105584148): cAMP-dependent protein kinase catalytic subunit gamma [K04345; EC 2.7.11.11]
* PRKACB (105593561): cAMP-dependent protein kinase catalytic subunit beta isoform X1 [K04345; EC 2.7.11.11]
* PRKACA (105601580): cAMP-dependent protein kinase catalytic subunit alpha [K04345; EC 2.7.11.11]
* 105585318: guanine nucleotide-binding protein G(s) subunit alpha [K04632]
* 105585319: guanine nucleotide-binding protein G(s) subunit alpha [K04632]
* CACNA1C (105582968): voltage-dependent L-type calcium channel subunit alpha-1C isoform X1 [K04850]
* CACNA1D (105585586): voltage-dependent L-type calcium channel subunit alpha-1D isoform X1 [K04851]
* CACNA1F (105573107): voltage-dependent L-type calcium channel subunit alpha-1F isoform X1 [K04853]
* CACNA1S (105575216): voltage-dependent L-type calcium channel subunit alpha-1S isoform X1 [K04857]
* CACNA2D1 (105583235): voltage-dependent calcium channel subunit alpha-2/delta-1 [K04858]
* CACNA2D2 (105573729): LOW QUALITY PROTEIN: voltage-dependent calcium channel subunit alpha-2/delta-2 [K04859]
* CACNA2D3 (105585594): voltage-dependent calcium channel subunit alpha-2/delta-3 isoform X1 [K04860]
* CACNA2D4 (105582965): voltage-dependent calcium channel subunit alpha-2/delta-4 [K04861]
* CACNB1 (105579539): voltage-dependent L-type calcium channel subunit beta-1 isoform X1 [K04862]
* CACNB2 (105583823): voltage-dependent L-type calcium channel subunit beta-2 isoform X1 [K04863]
* CACNB3 (105580402): voltage-dependent L-type calcium channel subunit beta-3 isoform X1 [K04864]
* CACNB4 (105575977): voltage-dependent L-type calcium channel subunit beta-4 isoform X1 [K04865]
* CACNG1 (105599333): voltage-dependent calcium channel gamma-1 subunit [K04866]
* CACNG2 (105575805): voltage-dependent calcium channel gamma-2 subunit isoform X1 [K04867]
* CACNG3 (105586067): voltage-dependent calcium channel gamma-3 subunit isoform X1 [K04868]
* CACNG4 (105599335): voltage-dependent calcium channel gamma-4 subunit [K04869]
* CACNG5 (105599328): voltage-dependent calcium channel gamma-5 subunit [K04870]
* CACNG6 (105595657): voltage-dependent calcium channel gamma-6 subunit [K04871]
* CACNG7 (105595656): voltage-dependent calcium channel gamma-7 subunit isoform X1 [K04872]
* CACNG8 (105595677): voltage-dependent calcium channel gamma-8 subunit [K04873]
* RYR2 (105574977): LOW QUALITY PROTEIN: ryanodine receptor 2 [K04962]
* IGF1 (105573305): insulin-like growth factor I isoform X1 [K05459]
* LAMA1 (105579298): laminin subunit alpha-1 isoform X1 [K05637]
* LAMA2 (105600471): LOW QUALITY PROTEIN: laminin subunit alpha-2 [K05637]
* 105574978: LOW QUALITY PROTEIN: actin-like [K05692]
* 105577106: LOW QUALITY PROTEIN: actin, alpha skeletal muscle-like [K05692]
* ACTG1 (105588610): actin, cytoplasmic 2 [K05692]
* ACTB (105598339): actin, cytoplasmic 1 [K05692]
* ITGB1 (105597013): integrin beta-1 isoform X1 [K05719]
* SLC8A3 (105582898): sodium/calcium exchanger 3 isoform X1 [K05849]
* SLC8A2 (105595207): sodium/calcium exchanger 2 isoform X1 [K05849]
* SLC8A1 (105597110): sodium/calcium exchanger 1 isoform X1 [K05849]
* PLN (105581440): cardiac phospholamban [K05852]
* ATP2A2 (105573204): sarcoplasmic/endoplasmic reticulum calcium ATPase 2 isoform X1 [K05853; EC 7.2.2.10]
* ATP2A3 (105583745): sarcoplasmic/endoplasmic reticulum calcium ATPase 3 isoform X1 [K05853; EC 7.2.2.10]
* ATP2A1 (105599777): sarcoplasmic/endoplasmic reticulum calcium ATPase 1 [K05853; EC 7.2.2.10]
* TNNC1 (105585558): troponin C, slow skeletal and cardiac muscles [K05865]
* DAG1 (105573695): dystroglycan isoform X1 [K06265]
* ITGA2B (105585282): integrin alpha-IIb isoform X1 [K06476]
* ITGA1 (105598098): LOW QUALITY PROTEIN: integrin alpha-1 [K06480]
* ITGA2 (105598094): integrin alpha-2 isoform X1 [K06481]
* ITGA3 (105579450): integrin alpha-3 isoform X1 [K06482]
* ITGA4 (105579895): integrin alpha-4 isoform X1 [K06483]
* ITGA5 (105580236): integrin alpha-5 [K06484]
* ITGA6 (105579809): integrin alpha-6 isoform X1 [K06485]
* ITGAV (105579920): integrin alpha-V isoform X1 [K06487]
* ITGB3 (105590709): integrin beta-3 isoform X1 [K06493]
* ITGB4 (105577720): integrin beta-4 isoform X1 [K06525]
* ITGA7 (105587332): integrin alpha-7 isoform X1 [K06583]
* ITGA8 (105583846): integrin alpha-8 isoform X1 [K06584]
* ITGA9 (105573915): integrin alpha-9 [K06585]
* ITGA10 (105592859): integrin alpha-10 isoform X1 [K06586]
* ITGA11 (105600967): integrin alpha-11 isoform X1 [K06587]
* ITGB5 (105589795): integrin beta-5 [K06588]
* ITGB6 (105576036): integrin beta-6 isoform X1 [K06589]
* ITGB7 (105580282): integrin beta-7 isoform X1 [K06590]
* ITGB8 (105589534): integrin beta-8 isoform X1 [K06591]
* 105574042: immunoglobulin heavy chain [K06856]
* 105574050: immunoglobulin heavy chain [K06856]
* 105574052: immunoglobulin heavy chain [K06856]
* 105574060: immunoglobulin heavy chain [K06856]
* 105574071: immunoglobulin heavy chain [K06856]
* 105574077: immunoglobulin heavy chain [K06856]
* 105574081: immunoglobulin heavy chain [K06856]
* 105574082: immunoglobulin heavy chain [K06856]
* 105574084: immunoglobulin heavy chain [K06856]
* 105575920: immunoglobulin heavy chain [K06856]
* 105575923: immunoglobulin heavy chain [K06856]
* 105575925: immunoglobulin heavy chain [K06856]
* 105576625: immunoglobulin heavy chain [K06856]
* 105576626: immunoglobulin heavy chain [K06856]
* 105577130: immunoglobulin heavy chain [K06856]
* 105577139: immunoglobulin heavy chain [K06856]
* 105577141: immunoglobulin heavy chain [K06856]
* 105577142: immunoglobulin heavy chain [K06856]
* 105577143: immunoglobulin heavy chain [K06856]
* 105577144: immunoglobulin heavy chain [K06856]
* 105577151: immunoglobulin heavy chain [K06856]
* 105594283: immunoglobulin heavy chain [K06856]
* DES (105587021): desmin [K07610]
* ADCY1 (105588320): adenylate cyclase type 1 [K08041; EC 4.6.1.1]
* ADCY2 (105585972): adenylate cyclase type 2 isoform X1 [K08042; EC 4.6.1.1]
* ADCY3 (105578529): adenylate cyclase type 3 isoform X1 [K08043; EC 4.6.1.1]
* ADCY4 (105600225): adenylate cyclase type 4 isoform X1 [K08044; EC 4.6.1.1]
* ADCY5 (105589787): adenylate cyclase type 5 isoform X1 [K08045; EC 4.6.1.1]
* ADCY6 (105580404): adenylate cyclase type 6 isoform X1 [K08046; EC 4.6.1.1]
* ADCY7 (105588901): adenylate cyclase type 7 isoform X1 [K08047; EC 4.6.1.1]
* ADCY8 (105588369): adenylate cyclase type 8 isoform X1 [K08048; EC 4.6.1.1]
* ADCY9 (105572097): adenylate cyclase type 9 isoform X1 [K08049; EC 4.6.1.1]
* 105581062: tropomyosin alpha-3 chain-like isoform X1 [K09290]
* TPM3 (105593482): tropomyosin alpha-3 chain isoform X1 [K09290]
* AGT (105574840): angiotensinogen [K09821]
* MYL2 (105573192): myosin regulatory light chain 2, ventricular/cardiac muscle isoform [K10351]
* 105574574: dystrophin-like isoform X1 [K10366]
* 105600684: dystrophin [K10366]
* TPM1 (105601052): tropomyosin alpha-1 chain isoform X1 [K10373]
* TPM2 (105598131): tropomyosin beta chain isoform X1 [K10374]
* TPM4 (105601632): tropomyosin alpha-4 chain isoform X1 [K10375]
* TNNI3 (105582742): troponin I, cardiac muscle [K12044]
* TNNT2 (105575248): LOW QUALITY PROTEIN: troponin T, cardiac muscle [K12045]
* ACTC1 (105574124): actin, alpha cardiac muscle 1 [K12314]
* SGCD (105581550): delta-sarcoglycan isoform X1 [K12563]
* SGCG (105591911): gamma-sarcoglycan isoform X1 [K12564]
* SGCA (105579445): alpha-sarcoglycan [K12565]
* SGCB (105592006): beta-sarcoglycan [K12566]
* TTN (105579880): titin isoform X1 [K12567; EC 2.7.11.1]
* MYBPC3 (105592817): myosin-binding protein C, cardiac-type [K12568]
* EMD (105598711): emerin [K12569]
* LMNA (105594502): lamin [K12641]
* MYL3 (105573617): myosin light chain 3 [K12749]
* CAV3 (105585740): caveolin-3 [K12959]
* NOS1 (105592744): LOW QUALITY PROTEIN: nitric oxide synthase, brain [K13240; EC 1.14.13.39]
* TGFB1 (105598017): transforming growth factor beta-1 isoform X1 [K13375]
* TGFB2 (105577004): transforming growth factor beta-2 isoform X1 [K13376]
* TGFB3 (105590879): transforming growth factor beta-3 [K13377]
* MYH7 (105598764): myosin-7 [K17751]
* MYH6 (105598768): myosin-6 isoform X1 [K17751]
* SSPN (105601386): sarcospan isoform X1 [K22194]
* SNTA1 (105582277): alpha-1-syntrophin isoform X1 [K24063]
* SNTB2 (105581374): beta-2-syntrophin [K24064]
* SNTB1 (105584559): beta-1-syntrophin [K24064]
* DTNA (105592595): dystrobrevin alpha isoform X1 [K26998]
* SGCE (105592184): epsilon-sarcoglycan isoform X1 [K27061]
* SGCZ (105571619): zeta-sarcoglycan isoform X1 [K27062]

The pathway described above: Dilated cardiomyopathy - Cercocebus atys (sooty mangabey)
KEGG pathway caty05414
Class: Human Diseases > Cardiovascular disease
